Ether lipid metabolism - Streptomyces phaeoluteigriseus
KEGG pathway sphw00565
Organism: Streptomyces phaeoluteigriseus (Prokaryotes > Bacteria > Actinomycetota > Streptomyces)
The steps and any description are KEGG's general ones. This genome's genes are matched to them by orthology.
Class: Metabolism > Lipid metabolism

Reactions:
O-1-Alk-1-enyl-2-acyl-sn-glycero-3-phosphoethanolamine => 1-Alkenyl-2-acylglycerol. O-1-Alk-1-enyl-2-acyl-sn-glycero-3-phosphoethanolamine + H2O <=> 1-Alkenyl-2-acylglycerol + Ethanolamine phosphate (R07381, EC 3.1.4.3). Catalysed by phospholipase C: NFX46_12305.
Acylglycerone phosphate => O-Alkylglycerone phosphate. Acylglycerone phosphate + Long-chain alcohol <=> O-Alkylglycerone phosphate + Long-chain acid anion (R04311, EC 2.5.1.26). Catalysed by alkyldihydroxyacetonephosphate synthase: NFX46_16250.
